L-tryptophan biosynthesis in Bacillus spizizenii TU-B-10

Class: Amino-acid biosynthesis. Proteins placed by automatic annotation (unreviewed entries).

Sub-pathway: L-tryptophan from chorismate
Step 1 of 5: anthranilate synthase (EC 4.1.3.27). Genes: trpE (GYO_2495, G4NSY4)
  chorismate + L-glutamine = anthranilate + pyruvate + L-glutamate + H(+) [RHEA:21732]
Step 2 of 5: anthranilate phosphoribosyltransferase (EC 2.4.2.18). Genes: trpD (GYO_2494, G4NSY3)
  N-(5-phospho-beta-D-ribosyl)anthranilate + diphosphate = 5-phospho-alpha-D-ribose 1-diphosphate + anthranilate [RHEA:11768]
Step 3 of 5: phosphoribosylanthranilate isomerase (EC 5.3.1.24). Genes: trpF (GYO_2492, G4NSY1)
  N-(5-phospho-beta-D-ribosyl)anthranilate = 1-(2-carboxyphenylamino)-1-deoxy-D-ribulose 5-phosphate [RHEA:21540]
Step 4 of 5: indole-3-glycerol-phosphate synthase (EC 4.1.1.48). Genes: trpC (GYO_2493, G4NSY2)
  1-(2-carboxyphenylamino)-1-deoxy-D-ribulose 5-phosphate + H(+) = (1S,2R)-1-C-(indol-3-yl)glycerol 3-phosphate + CO2 + H2O [RHEA:23476]
Step 5 of 5: tryptophan synthase (EC 4.2.1.20). Genes: trpA (GYO_2490, G4NSX9), trpB (GYO_2491, G4NSY0)
  (1S,2R)-1-C-(indol-3-yl)glycerol 3-phosphate + L-serine = D-glyceraldehyde 3-phosphate + L-tryptophan + H2O [RHEA:10532]
